Organism: Roseateles toxinivorans. Proteins placed by automatic annotation (unreviewed entries).

Sub-pathway: D-ribose 5-phosphate from beta-D-ribopyranose
Step 2 of 2: ribokinase (EC 2.7.1.15). Genes: rbsK (DES47_103263, A0A4R6QN11), rbsK (DES47_10268, A0A4R6QNT4)
  D-ribose + ATP = D-ribose 5-phosphate + ADP + H(+) [RHEA:13697]

Pathway: D-ribose degradation (carbohydrate metabolism) in Roseateles toxinivorans.
